Hexose metabolism in Bradyrhizobium valentinum

Class: Carbohydrate metabolism. Proteins placed by automatic annotation (unreviewed entries).

Member: aldose 1-epimerase (EC 5.1.3.3). Genes: CP49_02255 (A0A0R3LGL5)
  alpha-D-glucose = beta-D-glucose [RHEA:10264]
